Regulon: BGIOSGA017051 targets
Species: Oryza sativa Indica Group
Database: PlantRegMap
Method: promoter scan with the factor's binding motif, no further support

Genes with the motif in their promoter (728):
BGIOSGA005196, BGIOSGA003717, BGIOSGA007217, BGIOSGA036631, BGIOSGA030485, BGIOSGA023116, BGIOSGA012404, BGIOSGA029983, BGIOSGA025359, BGIOSGA019721, BGIOSGA030344, BGIOSGA004658, BGIOSGA036661, BGIOSGA010390, BGIOSGA023030, BGIOSGA017182, BGIOSGA030607, BGIOSGA000954, BGIOSGA011855, BGIOSGA026472, BGIOSGA008709, BGIOSGA013152, BGIOSGA016856, BGIOSGA037721, BGIOSGA034130,
BGIOSGA036364, BGIOSGA000190, BGIOSGA005865, BGIOSGA000231, BGIOSGA005230, BGIOSGA007447, BGIOSGA001664, BGIOSGA002337, BGIOSGA033447, BGIOSGA019440, BGIOSGA032613, BGIOSGA019644, BGIOSGA016660, BGIOSGA027894, BGIOSGA035990, BGIOSGA027101, BGIOSGA031274, BGIOSGA006955, BGIOSGA034588, BGIOSGA027622, BGIOSGA003864, BGIOSGA012064, BGIOSGA023826, BGIOSGA000748, BGIOSGA028416,
BGIOSGA015941, BGIOSGA014536, BGIOSGA022714, BGIOSGA029908, BGIOSGA018165, BGIOSGA005961, BGIOSGA004504, BGIOSGA002248, BGIOSGA002982, BGIOSGA017279, BGIOSGA015927, BGIOSGA005491, BGIOSGA037742, BGIOSGA008025, BGIOSGA036185, BGIOSGA039809, BGIOSGA005192, BGIOSGA022201, BGIOSGA028160, BGIOSGA032435, BGIOSGA026673, BGIOSGA016517, BGIOSGA019595, BGIOSGA020437, BGIOSGA006093,
BGIOSGA031517, BGIOSGA031614, BGIOSGA006669, BGIOSGA030123, BGIOSGA007390, BGIOSGA031964, BGIOSGA015932, BGIOSGA018589, BGIOSGA008262, BGIOSGA028078, BGIOSGA028895, BGIOSGA000108, BGIOSGA035229, BGIOSGA005086, BGIOSGA027863, BGIOSGA035539, BGIOSGA007167, BGIOSGA024886, BGIOSGA004938, BGIOSGA010958, BGIOSGA029827, BGIOSGA020984, BGIOSGA035635, BGIOSGA035293, BGIOSGA038808,
BGIOSGA027812, BGIOSGA014996, BGIOSGA016270, BGIOSGA027004, BGIOSGA016176, BGIOSGA034986, BGIOSGA028369, BGIOSGA008379, BGIOSGA037008, BGIOSGA025873, BGIOSGA023799, BGIOSGA013863, BGIOSGA013220, BGIOSGA007360, BGIOSGA032782, BGIOSGA037054, BGIOSGA006010, BGIOSGA011806, BGIOSGA032024, BGIOSGA010225, BGIOSGA015620, BGIOSGA024606, BGIOSGA001678, BGIOSGA016309, BGIOSGA000662,
BGIOSGA002513, BGIOSGA037985, BGIOSGA035703, BGIOSGA020176, BGIOSGA040262, BGIOSGA007968, BGIOSGA037556, BGIOSGA032088, BGIOSGA006612, BGIOSGA030861, BGIOSGA023446, BGIOSGA033749, BGIOSGA015328, BGIOSGA006233, BGIOSGA031596, BGIOSGA015702, BGIOSGA022983, BGIOSGA006421, BGIOSGA011712, BGIOSGA002575, BGIOSGA037826, BGIOSGA007915, BGIOSGA037405, BGIOSGA012428, BGIOSGA002750,
BGIOSGA010650, BGIOSGA016182, BGIOSGA004610, BGIOSGA035891, BGIOSGA032774, BGIOSGA023407, BGIOSGA014829, BGIOSGA037120, BGIOSGA030646, BGIOSGA011245, BGIOSGA002923, BGIOSGA024187, BGIOSGA002406, BGIOSGA003253, BGIOSGA040277, BGIOSGA005409, BGIOSGA022196, BGIOSGA004321, BGIOSGA002353, BGIOSGA013378, BGIOSGA003754, BGIOSGA025916, BGIOSGA013446, BGIOSGA005367, BGIOSGA023141,
BGIOSGA035928, BGIOSGA013088, BGIOSGA034263, BGIOSGA015867, BGIOSGA012202, BGIOSGA025483, BGIOSGA021915, BGIOSGA006372, BGIOSGA024339, BGIOSGA004014, BGIOSGA008413, BGIOSGA017852, BGIOSGA023299, BGIOSGA002014, BGIOSGA028867, BGIOSGA006853, BGIOSGA035315, BGIOSGA028771, BGIOSGA015566, BGIOSGA022779, BGIOSGA018717, BGIOSGA029898, BGIOSGA031003, BGIOSGA011587, BGIOSGA032619,
BGIOSGA010389, BGIOSGA032296, BGIOSGA020142, BGIOSGA034102, BGIOSGA030728, BGIOSGA032333, BGIOSGA021859, BGIOSGA010937, BGIOSGA014263, BGIOSGA029940, BGIOSGA022464, BGIOSGA019492, BGIOSGA008418, BGIOSGA024008, BGIOSGA024259, BGIOSGA007227, BGIOSGA010493, BGIOSGA003279, BGIOSGA012783, BGIOSGA030846, BGIOSGA005183, BGIOSGA010539, BGIOSGA008692, BGIOSGA013362, BGIOSGA028479,
BGIOSGA016960, BGIOSGA006775, BGIOSGA039015, BGIOSGA001477, BGIOSGA012228, BGIOSGA039849, BGIOSGA015207, BGIOSGA012167, BGIOSGA009860, BGIOSGA013703, BGIOSGA036022, BGIOSGA007837, BGIOSGA013548, BGIOSGA014069, BGIOSGA017641, BGIOSGA003472, BGIOSGA011129, BGIOSGA014748, BGIOSGA000432, BGIOSGA021421, BGIOSGA009259, BGIOSGA008557, BGIOSGA007208, BGIOSGA030524, BGIOSGA013101,
BGIOSGA015981, BGIOSGA032203, BGIOSGA027126, BGIOSGA028898, BGIOSGA017005, BGIOSGA037766, BGIOSGA000658, BGIOSGA004517, BGIOSGA011612, BGIOSGA001326, BGIOSGA028811, BGIOSGA026121, BGIOSGA022564, BGIOSGA018806, BGIOSGA029126, BGIOSGA019690, BGIOSGA007035, BGIOSGA032643, BGIOSGA002339, BGIOSGA030492, BGIOSGA035033, BGIOSGA024461, BGIOSGA009757, BGIOSGA008307, BGIOSGA032279,
BGIOSGA017815, BGIOSGA016128, BGIOSGA022094, BGIOSGA015224, BGIOSGA004272, BGIOSGA032015, BGIOSGA013373, BGIOSGA035966, BGIOSGA015838, BGIOSGA002338, BGIOSGA023352, BGIOSGA034506, BGIOSGA035249, BGIOSGA037224, BGIOSGA012935, BGIOSGA010545, BGIOSGA034928, BGIOSGA005191, BGIOSGA024734, BGIOSGA006731, BGIOSGA025383, BGIOSGA027484, BGIOSGA023337, BGIOSGA039735, BGIOSGA014825,
BGIOSGA024223, BGIOSGA008233, BGIOSGA013932, BGIOSGA010569, BGIOSGA040496, BGIOSGA016828, BGIOSGA035383, BGIOSGA007941, BGIOSGA015909, BGIOSGA016208, BGIOSGA034216, BGIOSGA037519, BGIOSGA036606, BGIOSGA006250, BGIOSGA003745, BGIOSGA037454, BGIOSGA039480, BGIOSGA028081, BGIOSGA037983, BGIOSGA030805, BGIOSGA003587, BGIOSGA002308, BGIOSGA013196, BGIOSGA037694, BGIOSGA014344,
BGIOSGA031746, BGIOSGA012001, BGIOSGA024354, BGIOSGA024820, BGIOSGA026588, BGIOSGA021892, BGIOSGA033018, BGIOSGA030481, BGIOSGA036901, BGIOSGA024566, BGIOSGA017236, BGIOSGA021350, BGIOSGA000986, BGIOSGA032259, BGIOSGA012553, BGIOSGA019028, BGIOSGA037055, BGIOSGA012938, BGIOSGA017719, BGIOSGA026823, BGIOSGA003835, BGIOSGA019553, BGIOSGA019235, BGIOSGA003481, BGIOSGA019985,
BGIOSGA024833, BGIOSGA030602, BGIOSGA001129, BGIOSGA001336, BGIOSGA033527, BGIOSGA031181, BGIOSGA033621, BGIOSGA033822, BGIOSGA019010, BGIOSGA003332, BGIOSGA026467, BGIOSGA009915, BGIOSGA015514, BGIOSGA034672, BGIOSGA031134, BGIOSGA008573, BGIOSGA006907, BGIOSGA029196, BGIOSGA036650, BGIOSGA026222, BGIOSGA003707, BGIOSGA032304, BGIOSGA028983, BGIOSGA014997, BGIOSGA009357,
BGIOSGA004073, BGIOSGA016702, BGIOSGA033805, BGIOSGA035079, BGIOSGA040546, BGIOSGA016405, BGIOSGA007778, BGIOSGA024777, BGIOSGA035989, BGIOSGA023622, BGIOSGA009664, BGIOSGA001661, BGIOSGA030423, BGIOSGA026327, BGIOSGA007446, BGIOSGA005579, BGIOSGA011260, BGIOSGA036063, BGIOSGA008936, BGIOSGA021796, BGIOSGA008166, BGIOSGA001697, BGIOSGA010883, BGIOSGA028735, BGIOSGA017309,
BGIOSGA020168, BGIOSGA012473, BGIOSGA027721, BGIOSGA010774, BGIOSGA024683, BGIOSGA023095, BGIOSGA010586, BGIOSGA011158, BGIOSGA018588, BGIOSGA007588, BGIOSGA008735, BGIOSGA020924, BGIOSGA033118, BGIOSGA027312, BGIOSGA028251, BGIOSGA024667, BGIOSGA003126, BGIOSGA005434, BGIOSGA007815, BGIOSGA009020, BGIOSGA031469, BGIOSGA010644, BGIOSGA035907, BGIOSGA006926, BGIOSGA018549,
BGIOSGA022258, BGIOSGA028795, BGIOSGA019767, BGIOSGA032545, BGIOSGA017134, BGIOSGA005389, BGIOSGA030570, BGIOSGA021841, BGIOSGA011629, BGIOSGA026784, BGIOSGA003748, BGIOSGA024771, BGIOSGA011427, BGIOSGA016041, BGIOSGA030406, BGIOSGA020097, BGIOSGA012999, BGIOSGA014247, BGIOSGA012049, BGIOSGA012125, BGIOSGA019036, BGIOSGA014094, BGIOSGA009639, BGIOSGA023064, BGIOSGA033204,
BGIOSGA008084, BGIOSGA003482, BGIOSGA004310, BGIOSGA030761, BGIOSGA024904, BGIOSGA023940, BGIOSGA001647, BGIOSGA023603, BGIOSGA034522, BGIOSGA034095, BGIOSGA019517, BGIOSGA035621, BGIOSGA002959, BGIOSGA013318, BGIOSGA032541, BGIOSGA022899, BGIOSGA018342, BGIOSGA015283, BGIOSGA015628, BGIOSGA017506, BGIOSGA008258, BGIOSGA020145, BGIOSGA005096, BGIOSGA003471, BGIOSGA039515,
BGIOSGA039734, BGIOSGA009770, BGIOSGA035562, BGIOSGA016557, BGIOSGA010722, BGIOSGA018796, BGIOSGA015882, BGIOSGA008257, BGIOSGA028442, BGIOSGA013231, BGIOSGA022383, BGIOSGA027660, BGIOSGA003171, BGIOSGA033900, BGIOSGA012981, BGIOSGA012468, BGIOSGA030342, BGIOSGA036323, BGIOSGA019272, BGIOSGA020200, BGIOSGA036381, BGIOSGA027767, BGIOSGA007596, BGIOSGA032009, BGIOSGA040014,
BGIOSGA006906, BGIOSGA019338, BGIOSGA007749, BGIOSGA032352, BGIOSGA024336, BGIOSGA002925, BGIOSGA036093, BGIOSGA029210, BGIOSGA022755, BGIOSGA004775, BGIOSGA026876, BGIOSGA021499, BGIOSGA009022, BGIOSGA014390, BGIOSGA029048, BGIOSGA023557, BGIOSGA023717, BGIOSGA030614, BGIOSGA009797, BGIOSGA021228, BGIOSGA017114, BGIOSGA013945, BGIOSGA040562, BGIOSGA002932, BGIOSGA004264,
BGIOSGA024521, BGIOSGA002335, BGIOSGA035957, BGIOSGA037332, BGIOSGA011523, BGIOSGA005533, BGIOSGA021162, BGIOSGA034954, BGIOSGA037121, BGIOSGA033625, BGIOSGA032072, BGIOSGA008191, BGIOSGA009188, BGIOSGA015630, BGIOSGA017826, BGIOSGA014893, BGIOSGA012382, BGIOSGA001708, BGIOSGA040591, BGIOSGA015483, BGIOSGA018834, BGIOSGA006773, BGIOSGA014928, BGIOSGA011953, BGIOSGA025225,
BGIOSGA034791, BGIOSGA034568, BGIOSGA018590, BGIOSGA021486, BGIOSGA006253, BGIOSGA014163, BGIOSGA037372, BGIOSGA016682, BGIOSGA010128, BGIOSGA016300, BGIOSGA013132, BGIOSGA038712, BGIOSGA026550, BGIOSGA002340, BGIOSGA029366, BGIOSGA024678, BGIOSGA001780, BGIOSGA021242, BGIOSGA020707, BGIOSGA015989, BGIOSGA031222, BGIOSGA034503, BGIOSGA016636, BGIOSGA006066, BGIOSGA006747,
BGIOSGA028087, BGIOSGA038294, BGIOSGA030678, BGIOSGA035640, BGIOSGA020593, BGIOSGA007648, BGIOSGA034003, BGIOSGA021644, BGIOSGA011683, BGIOSGA029555, BGIOSGA006164, BGIOSGA018376, BGIOSGA021400, BGIOSGA019289, BGIOSGA030380, BGIOSGA007760, BGIOSGA014071, BGIOSGA012976, BGIOSGA026747, BGIOSGA040252, BGIOSGA036235, BGIOSGA008789, BGIOSGA024115, BGIOSGA029247, BGIOSGA035947,
BGIOSGA002050, BGIOSGA013010, BGIOSGA014446, BGIOSGA020657, BGIOSGA001549, BGIOSGA005176, BGIOSGA014013, BGIOSGA031955, BGIOSGA023934, BGIOSGA024485, BGIOSGA027283, BGIOSGA030286, BGIOSGA019753, BGIOSGA015619, BGIOSGA027882, BGIOSGA006750, BGIOSGA031185, BGIOSGA020835, BGIOSGA009822, BGIOSGA021824, BGIOSGA035219, BGIOSGA006008, BGIOSGA032540, BGIOSGA013309, BGIOSGA022358,
BGIOSGA018695, BGIOSGA021775, BGIOSGA003301, BGIOSGA013457, BGIOSGA021935, BGIOSGA005636, BGIOSGA018465, BGIOSGA017732, BGIOSGA026286, BGIOSGA005065, BGIOSGA003123, BGIOSGA006654, BGIOSGA032464, BGIOSGA006935, BGIOSGA029577, BGIOSGA012561, BGIOSGA029433, BGIOSGA035972, BGIOSGA034068, BGIOSGA031039, BGIOSGA019317, BGIOSGA008029, BGIOSGA021916, BGIOSGA035888, BGIOSGA035638,
BGIOSGA029613, BGIOSGA010340, BGIOSGA014623, BGIOSGA008928, BGIOSGA026051, BGIOSGA000317, BGIOSGA020048, BGIOSGA029976, BGIOSGA010764, BGIOSGA021353, BGIOSGA004901, BGIOSGA031907, BGIOSGA033966, BGIOSGA010278, BGIOSGA025662, BGIOSGA022292, BGIOSGA011319, BGIOSGA036179, BGIOSGA015294, BGIOSGA021125, BGIOSGA012996, BGIOSGA006605, BGIOSGA001891, BGIOSGA012794, BGIOSGA018843,
BGIOSGA005429, BGIOSGA011565, BGIOSGA029005, BGIOSGA003744, BGIOSGA004295, BGIOSGA018045, BGIOSGA036869, BGIOSGA017328, BGIOSGA016221, BGIOSGA019599, BGIOSGA000328, BGIOSGA035758, BGIOSGA038159, BGIOSGA034624, BGIOSGA038223, BGIOSGA024483, BGIOSGA027829, BGIOSGA030479, BGIOSGA037622, BGIOSGA040531, BGIOSGA003111, BGIOSGA031375, BGIOSGA005515, BGIOSGA034881, BGIOSGA016436,
BGIOSGA028825, BGIOSGA021942, BGIOSGA023694, BGIOSGA032523, BGIOSGA039143, BGIOSGA037058, BGIOSGA022821, BGIOSGA013100, BGIOSGA003325, BGIOSGA039280, BGIOSGA031102, BGIOSGA033106, BGIOSGA003089, BGIOSGA010540, BGIOSGA033977, BGIOSGA013529, BGIOSGA011426, BGIOSGA014558, BGIOSGA005387, BGIOSGA001068, BGIOSGA018901, BGIOSGA027518, BGIOSGA011662, BGIOSGA002515, BGIOSGA029514,
BGIOSGA038592, BGIOSGA031395, BGIOSGA001494
